Metabolism and regulation

Organism: Nicotiana attenuata
Source: Plant Reactome R-NAT-2744345; GO: metabolic process (GO:0008152)

Inferred computationally, by protein orthology, from the curated rice pathway; names of forms and residue numbers follow that pathway's proteins.

Child pathways:
- Generation of precursor metabolites and energy
- Amino acid metabolism
- Amine and polyamine biosynthesis
- Carbohydrate metabolism
- Cofactor biosyntheses
- Detoxification
- Hormone signaling, transport, and metabolism
- Secondary metabolism
- Fatty acid and lipid metabolism
- Inorganic nutrients metabolism
- Nucleotide metabolism
- Photorespiration

Genes (sub-pathways included) (1066): 2MBCD, 4CL1_0, 4CL2_0, 4CL2_1, 4CL2_2, 4CL2_3, 5EAS2_1, A1_0, A1_2, A4A49_00440, A4A49_00907, A4A49_01244, A4A49_01498, A4A49_03560, A4A49_03575, A4A49_04756, A4A49_04886, A4A49_05587, A4A49_06146, A4A49_09252, A4A49_10097, A4A49_12742, A4A49_14591, A4A49_16534, A4A49_17569, A4A49_17768, A4A49_19735, A4A49_20651, A4A49_22445, A4A49_23421, A4A49_23758, A4A49_24734, A4A49_25842, A4A49_26571, A4A49_28989, A4A49_29600, A4A49_31111, A4A49_35185, A4A49_35959, A4A49_36775, A4A49_37882, A4A49_39969, A4A49_40156, A4A49_43587, A4A49_46498, A4A49_53897, A4A49_56944, A4A49_58617, A4A49_61187, A4A49_61221, A4A49_61546, A4A49_63383, A4A49_63866, AAH, AAO3_0, AAT1, AATC, ABA2_0, ABA2_1, ABA2_2, ABC4, ABI2, ACA1_1, ACA7_0, ACA7_2, ACO1_0, ACO_0, ACO_1, ACO_3, ACS3_0, ACS3_1, ACS3_3, ACS7_0, ACX2, ACX4_0, ACX4_1, ADH3, ADHIII, ADT1, ADT2, AFB2, AFP1, AFP2_1, AFP3_1, AFP3_2, AGPS1, AGPS2_1, AGPS3, AGT1_0, AGT1_1, AIH, AIM1_0, AIM1_1, AK2, AKH_0, AKH_1, ALD1, ALDH10A8, ALDH12A1, ALDH2B4, ALDH3F1_0, ALDH3F1_1, ALDH5F1, ALDH6B2_0, ALDH6B2_1, ALDH7B4, ALF1, ALL12_0, ALL12_1, ALL12_2, AMI1_1, AMO_0, ANS_0, ANT18, AOC3, AO_0, AO_1, APS1_4, APS1_9, APS2_0, APX2_0, ARA1_0, ARA1_1, ARF10, ARF17_0, ARF17_1, ARF18_0, ARF18_1, ARF18_2, ARF18_3, ARF19_1, ARF1_1, ARF2_1, ARF2_2, ARF3_2, ARF5, ARF6_0, ARF8_0, ARF8_1, ARGAH1, ASA1, ASA2, ASB1_0, ASK7_0, ASK7_1, ASK9, ASP1_2, ASP5, AXS2_0, AXS2_1, AXS2_2, Aco1, Aco3, Acs1, B''GAMMA_0, B''GAMMA_1, B'ETA_0, B'ETA_1, B'ETA_2, B3GALT7_1, B3GALT7_2, BCA5, BCAT2_0, BCAT2_1, BCAT2_2, BCAT2_3, BCAT2_4, BCAT3_3, BEH2, BEH4_0, BGLU44_3, BHLH13_0, BHLH13_1, BHLH3, BIM1_0, BIM1_1, BIO2, BIO3-BIO1, BOI_0, BRCA2B, BRG2_1, BSL1, BSL3_0, BSL3_1, BSL3_2, BZR1_0, BZR1_1, CAHC_10, CAHC_11, CAHC_12, CAHC_13, CAHC_4, CAHC_9, CARA, CBP60A_4, CBP60B_0, CBP60B_1, CBP60B_2, CBSX3_0, CCD1_4, CCD8B, CCR1_0, CCT1_1, CCT2_0, CDS1_0, CDS1_1, CERK, CESA1_0, CESA1_2, CESA3_1, CESA4, CESA7, CESA8, CG1, CHLG, CHLN_0, CHLN_1, CHLP_0, CIG2_2, CK1, CLS, CM2, COI1_1, COMT1_1, CPK4_1, CPK5, CPNIFS3, CS, CS1_1, CSLD1, CSLD4, CSLD5, CTIMC_0, CTIMC_1, CYN, CYP707A1_0, CYP707A1_1, CYP735A1, CYP73A16_0, CYP73A16_1, CYP75B1_8, CYP79D4_0, CYP79D4_3, CYP84A1_0, CYP84A1_1, CYP98A2_0, CYP98A2_1, CYP98A3_0, CYP98A3_1, CYT1_0, CYT1_1, CYT1_2, D14, D27_2, DAP, DAPB1, DCE, DET2_0, DET2_1, DET2_2, DET2_3, DET2_4, DHAD, DHAPRD, DHAPS-1_0, DHPS1, DHQS, DHS2, DIN4, DPL1, DRT101, DRTS_0, DRTS_1, DVR_0, DWF5, DXR, EDS1, EIN4_0, EIN4_1, ELI5_0, ELI5_1, EPSPS-1_0, ERF098_0, ERF098_2, ERF15_0, ERF15_1, ERF1A_0, ERF1A_1, ERF1A_2, ERF1A_3, ERF1B_0, ERF1B_1, ERF1B_4, ERF1B_6, ERF1_1, ERF2_0, ERF2_1, ETR2_0, ETR2_1, ETR2_2, F3H, FAD2-2_0, FAD2-2_1, FAD2_0, FAD2_3, FAD3_0, FAD3_1, FAD6C, FAD7, FBA3, FBA_0, FBA_1, FBP_1, FDFT_0, FDFT_1, FDFT_2, FDFT_3, FHY_0, FK, FOLB1, FPS2_0, FSD2, FSD3, FT1_0, FT1_1, FT1_2, FTA, FTB, FUM1_1, FUM1_2, FYPP3_0, FYPP3_1, GA2OX8_2, GA2OX8_3, GABA-TP1, GABA-TP2, GABA-TP3, GAD1, GAD4_0, GAD4_1, GAE1_0, GAE1_1, GAE3_0, GAE3_1, GAE3_2, GAE6_0, GAE6_1, GAI1_3, GAL1_0, GALT2, GAPA, GAPB_0, GAPB_1, GAPC, GAPC2_0, GAPC2_1, GAPC3, GAPCP2_0, GAPCP2_1, GDCSP, GDCST, GDH2_0, GDH2_1, GER2, GGAT2_1, GGH1, GGH2, GH3.5_3, GID1B, GID1B_0, GID1B_3, GLCAK1_0, GLCAK1_1, GLGS, GLNA_0, GLNA_1, GLNA_2, GLO4_0, GLO4_1, GLPK, GLT1, GLYK, GME-1, GNA1, GOR, GOX_0, GOX_3, GPDHC1, GPT1, GPT2_0, GPT2_1, GPX1_1, GPX5_1, GPX8, GS1-2, GSA_0, GSA_1, GSHRC, GT7_1, GT7_5, GUX2_0, GUX2_1, GUX2_2, HAB1_0, HAB1_1, HBP1C_0, HDA19, HDA6_0, HDA6_1, HDA6_2, HDC_0, HDC_1, HDC_4, HDC_5, HEMB1, HEMC_1, HGO, HIS3, HISN1B, HISN2, HISN3_0, HISN3_1, HISN7_1, HISN7_2, HISN8_0, HISN8_1, HMG1, HMGR1_1, HMGS_0, HMGS_1, HMGS_2, HMT-2_1, HMT1, HPA_0, HPA_1, HPGT3, HPPD, HPR, HSK_0, HSK_2, HST_3, HST_5, HXK2_1, IAA13, IAA14, IAA16_1, IAA26, IAA27_0, IAA27_1, IAA27_2, IAA27_3, IAA7, ICS2, IDD11_0, IDD11_1, IDD5, IDH1_1, IGPS_0, IGPS_1, IIL1_2, ILL4_2, ILL6, ILVH, IMP3, IN37_0, IN37_1, INO1, INPS1, INV1_6, INVA_0, IPMSA_0, IPMSA_4, IPMSB_1, IPP2_0, IPP2_1, IRT1_0, IRX9, IRX9H_0, IRX9H_2, ISA2, ISPD, ISPE, ISPF, ISPG_0, ISPH, ITPK1_0, ITPK1_1, ITPK1_2, ITPK4, ITPK5, IVD, JAR4, JAR6, KAO1_2, KAT1, KAT2, KDSA1, KDSB_0, KDSB_1, KO, KPHMT2, KPPR, KSA_1, KSB, LACS8_0, LACS9, LAG2_0, LAG2_1, LCB1_0, LCB1_1, LCB2A, LCD, LCY1_1, LEU3, LGALDH, LKR/SDH, LOC109205491, LOC109205493, LOC109205789, LOC109205910, LOC109206089, LOC109206107, LOC109206419, LOC109206509, LOC109206798, LOC109207528, LOC109207571, LOC109208268, LOC109208294, LOC109208349, LOC109208757, LOC109208775, LOC109208934, LOC109209222, LOC109209270, LOC109209272, LOC109209275, LOC109209322, LOC109209353, LOC109209500, LOC109209591, LOC109210465, LOC109210501, LOC109210516, LOC109210668, LOC109210780, LOC109210781, LOC109210875, LOC109210967, LOC109211362, LOC109211550, LOC109211878, LOC109211968, LOC109212085, LOC109212100, LOC109212119, LOC109212347, LOC109212745, LOC109212873, LOC109212974, LOC109213206, LOC109213299, LOC109213402, LOC109213532, LOC109213573, LOC109213708, LOC109214079, LOC109214145, LOC109214394, LOC109214585, LOC109214685, LOC109215055, LOC109215385, LOC109215754, LOC109215829, LOC109216117, LOC109216196, LOC109216226, LOC109216349, LOC109216357, LOC109216418, LOC109216467, LOC109216505, LOC109216960, LOC109217211, LOC109217508, LOC109217520, LOC109217545, LOC109217832, LOC109217844, LOC109218001, LOC109218089, LOC109218257, LOC109218261, LOC109218338, LOC109218488, LOC109218518, LOC109218785, LOC109218873, LOC109218926, LOC109219006, LOC109219047, LOC109219218, LOC109219398, LOC109219413, LOC109220023, LOC109220124, LOC109220216, LOC109220398, LOC109220483, LOC109220679, LOC109220829, LOC109221082, LOC109221122, LOC109221207, LOC109221504, LOC109221793, LOC109221888, LOC109222014, LOC109222518, LOC109222675, LOC109223109, LOC109223541, LOC109223546, LOC109223613, LOC109223770, LOC109223865, LOC109223953, LOC109224003, LOC109224309, LOC109224942, LOC109225166, LOC109225186, LOC109225281, LOC109225449, LOC109225661, LOC109226093, LOC109226219, LOC109226235, LOC109226540, LOC109226895, LOC109227038, LOC109227039, LOC109227177, LOC109227356, LOC109227369, LOC109228634, LOC109228789, LOC109229013, LOC109229085, LOC109229228, LOC109229481, LOC109229522, LOC109229531, LOC109229690, LOC109229699, LOC109230832, LOC109230869, LOC109230914, LOC109231008, LOC109231175, LOC109231303, LOC109232064, LOC109232305, LOC109232436, LOC109232914, LOC109232920, LOC109232990, LOC109233001, LOC109233103, LOC109233316, LOC109233332, LOC109233439, LOC109234119, LOC109234207, LOC109234219, LOC109234538, LOC109234558, LOC109234601, LOC109235345, LOC109235366, LOC109235632, LOC109235709, LOC109235733, LOC109235747, LOC109236157, LOC109236387, LOC109236512, LOC109236765, LOC109236829, LOC109236830, LOC109236975, LOC109237066, LOC109237185, LOC109237737, LOC109238004, LOC109238012, LOC109238039, LOC109238065, LOC109238231, LOC109238602, LOC109238819, LOC109238974, LOC109239126, LOC109239251, LOC109239314, LOC109239411, LOC109239452, LOC109240306, LOC109240336, LOC109240492, LOC109240631, LOC109240729, LOC109240735, LOC109241236, LOC109241329, LOC109241436, LOC109241771, LOC109241824, LOC109241827, LOC109242324, LOC109242576, LOC109243293, LOC109243862, LOC109244072, LOC109244073, LOC109244139, LOC109244324, LOC109244390, LOC109244421, LOC109244706, LOC109244800, LPAT1, LPAT2, LPAT4_0, LPAT4_1, LPAT5, LPD, LPD1, LPXB_1, LYSA1_0, LYSA1_1, Lox3, MAOM, MAON_0, MAX2_0, MAX2_1, MC410, MENB_0, MENB_1, MGP_1, MGP_2, MIOX1, MIOX2_0, MIOX2_1, MMDH_0, MMDH_1, MMK2_1, MMT1, MS1_1, MUR1_0, MUR1_1, MUR3, MUR4_1, MUR4_2, MUR4_3, MVD2_0, MVD2_1, NAGK, NAGS1_0, NAGS1_1, NCED1, NCED3_1, NIA2_0, NIFS1, NIT4A, NMT1_0, NMT1_3, NPP5, NPR1, NPR3_0, NPR3_1, NRAMP5, OMR1_3, OPR3, OSI_5, OXP1, P5CR, PAD4, PAI1_0, PAI1_1, PAL1, PAL2, PAL3_0, PANC, PAO1, PAO5_0, PAO5_1, PAO5_2, PAT1_2, PAT1_4, PAT_1, PEAMT, PER27_4, PGI1, PGIC, PGKH_1, PGKY_3, PGKY_6, PGLP2, PGMP, PGPS1_0, PGPS1_1, PIF5, PIGM, PILS1_0, PILS1_1, PILS1_2, PILS2_0, PILS2_1, PILS5, PILS6_0, PILS6_1, PILS7, PIN1C, PIN1_0, PIN1_2, PIN2_0, PIN3_0, PIN3_1, PIN5_0, PIN5_1, PIN5_2, PIN8, PLD1_0, PLD1_2, PLD1_3, PLDALPHA4, PLDDELTA_1, PLDDELTA_3, PLS1, PMI1_1, PMI1_3, PMI1_4, PMM_0, PMM_1, POX1_2, POX2, PP2A, PP2A2_0, PP2A2_1, PP2A2_2, PP2AB2_0, PP2AB2_1, PP2AB2_2, PP2CA_0, PP2CA_1, PPOX1_0, PPOX1_1, PPT1_1, PPX2, PRS4_0, PRS4_1, PRS5_1, PSS1_0, PSS1_1, PSY1_0, PU1, PUR3, PYD1, PYD2_1, PYD3, PYRB1, PYRD_1, QPT_0, QPT_1, QS, RAD51, RBCS_1, RBOHA, RBOHE_0, RBOHE_2, RBS2_0, RBS2_1, RBS2_2, RBS2_3, RFS, RFS2_1, RGP5, RHM1_2, RIBA1_0, RIBA1_1, RIBA3, RIBF2, RPE, RPI2_1, RPI3, RPI4, S17P_0, S17P_1, SAPK10, SARD1_1, SARD1_2, SAT1, SAT2, SAT3, SAT5, SBE1, SBE3, SBEI, SBH1_0, SBH1_1, SBH1_2, SCL28_0, SDC, SDH2-2, SGR5_0, SGR5_1, SGR5_2, SGR5_3, SHKB, SHM7_0, SHM7_1, SK, SKL1, SKL2, SLAC1, SMO2-2_0, SMT1, SMT1-1_0, SMT1-1_1, SMT2_0, SMT2_1, SMT2_2, SMXL7_0, SMXL7_1, SODA, SODB, SODCC_0, SODCP.2, SOX, SPE1_0, SPE1_1, SPHK1_0, SPL9_0, SPL9_1, SPMS, SPP1, SPS, SPS1_0, SPS1_1, SPS3_1, SRK2E_0, SRK2E_1, SRK2E_2, SS3, SSL13, SSL2, SSL3_0, SSL3_1, SSL5, SSL6, SSY1, STR1_0, STR1_1, SUCA2_0, SUCA2_1, SUCB_0, SUCB_2, SUS2_1, SUS2_2, SUS7, SUSY, TAA1, TAR2, TAT_0, TAT_1, TAT_3, TD, TFT10, TFT4_0, TFT4_1, TGA21_0, TGA21_1, TGA21_2, TGA2_0, TH1_1, THA1_0, THFS, THRC_0, THRC_1, THRC_2, TIR1_1, TIR1_2, TKT2_0, TKT2_4, TKTC_0, TKTC_1, TPA1_0, TPIP1_0, TPIP1_1, TPL, TPPA_1, TPR1, TPR2, TPR3_0, TPR3_1, TPS11_0, TPS11_1, TPS1_0, TPS6, TPS9_0, TPS9_1, TRE1, TSA1, TSB2_0, TSC10A, TTL_1, UAH, UBC28_3, UGD1, UGD3_0, UGD3_1, UGD4, UGD5, UGE1, UGE2, UGE5, UGT73D1_1, UGT76E11, UGT76E4, UKL1_1, UPTG1_0, UPTG1_1, UPTG1_2, UPTG2_1, UPTG2_2, URIC1, USP, UXS6_0, UXS6_3, VAT1, VDAC1_0, VDAC2_0, WAT1_0, WAT1_1, WIN1_2, WRKY11, WRKY17, WRKY40_0, WRKY40_1, WRKY65_2, XDH1, XXT3, XXT5, XYLA, YSL1, YSL2, YSL3, YUC4, YUC6_0, YUC6_1, ZIF1, ZIFL1_0, ZIFL1_1, rbcS
Oryza sativa Japonica Group genes: CPK13, CPK5, RBOHE, RBOHF